Organism: Rudanella paleaurantiibacter. Proteins placed by automatic annotation (unreviewed entries).

Sub-pathway: CDP-diacylglycerol from sn-glycerol 3-phosphate
Step 3 of 3: phosphatidate cytidylyltransferase (EC 2.7.7.41). Genes: F5984_13295 (A0A7J5TYE4)
  a 1,2-diacyl-sn-glycero-3-phosphate + CTP + H(+) = a CDP-1,2-diacyl-sn-glycerol + diphosphate [RHEA:16229]

Pathway: CDP-diacylglycerol biosynthesis (phospholipid metabolism) in Rudanella paleaurantiibacter.
